# beta-Alanine metabolism - Flammeovirga kamogawensis
KEGG pathway fka00410
Organism: Flammeovirga kamogawensis (Prokaryotes > Bacteria > Bacteroidota > Flammeovirga)
The steps and any description are KEGG's general ones. This genome's genes are matched to them by orthology.
Class: Metabolism > Metabolism of other amino acids

Reactions:
  Propanoyl-CoA <=> Propenoyl-CoA. Electron-transferring flavoprotein + Propanoyl-CoA <=> Reduced electron-transferring flavoprotein + Propenoyl-CoA (R04432, EC 1.3.8.1). Catalysed by butyryl-CoA dehydrogenase: KM029_14540.
  beta-Alanine => Pantothenate. ATP + (R)-Pantoate + beta-Alanine <=> AMP + Diphosphate + Pantothenate (R02473, EC 6.3.2.1). Catalysed by pantoate--beta-alanine ligase: panC (KM029_01625).
  L-Aspartate => beta-Alanine. L-Aspartate <=> beta-Alanine + CO2 (R00489, EC 4.1.1.11, 4.1.1.15). Catalysed by aspartate 1-decarboxylase: KM029_00415; glutamate decarboxylase: KM029_07840; tyrosine decarboxylase / aspartate 1-decarboxylase: KM029_22935.
  3-Aminopropanal => beta-Alanine. 3-Aminopropanal + NAD+ + H2O <=> beta-Alanine + NADH + H+ (R00904, EC 1.2.1.3). Catalysed by aldehyde dehydrogenase (NAD+): KM029_12610.
  4-Aminobutyraldehyde => 4-Aminobutanoate. 4-Aminobutyraldehyde + NAD+ + H2O <=> 4-Aminobutanoate + NADH + H+ (R02549, EC 1.2.1.3). Catalysed by aldehyde dehydrogenase (NAD+): KM029_12610.
